Reactions with no subsystem in Psychrobacter glaciei (part 2 of 3)
Subsystem of Psychrobacter_glaciei_S33_bc28__testmultiplegenomes_RAST_fbamodel_SEED_model (TheMEMOLab/SalmonMicrobialGenomeAtlas_SMGA), a genome-scale metabolic model of Psychrobacter glaciei. It holds 293 reactions and 226 genes.

reaction | equation | compartment | EC | gene rule | PMID
anteisoheptadecanoyl-Phosphatidylglycerophosphate phosphohydrolase | H2O + Dianteisoheptadecanoylphosphatidylglycerophosphate → Phosphate + H+ + Dianteisoheptadecanoylphosphatidylglycerol | cytosol_0 | 3.1.3.27 | Psychrobacter_glaciei_S33_bc28__testmultiplegenomes.RAST.CDS.1636 | -
isoheptadecanoyl-CDPdiacylglycerol:sn-glycerol-3-phosphate 3-phosphatidyltransferase | Glycerol-3-phosphate + CDP-1,2-diisoheptadecanoylglycerol ⇌ CMP + Diisoheptadecanoylphosphatidylglycerophosphate | cytosol_0 | 2.7.8.5 | Psychrobacter_glaciei_S33_bc28__testmultiplegenomes.RAST.CDS.2010 | -
isoheptadecanoyl-Phosphatidylglycerophosphate phosphohydrolase | H2O + Diisoheptadecanoylphosphatidylglycerophosphate → Phosphate + H+ + Diisoheptadecanoylphosphatidylglycerol | cytosol_0 | 3.1.3.27 | Psychrobacter_glaciei_S33_bc28__testmultiplegenomes.RAST.CDS.1636 | -
glycerol-3-phosphate acyltransferase (C16:0) | 2 H+ + Glycerol-3-phosphate + Palmitoyl-ACP → ACP + 1-hexadecanoyl-sn-glycerol 3-phosphate | cytosol_0 | 2.3.1.15 | Psychrobacter_glaciei_S33_bc28__testmultiplegenomes.RAST.CDS.1928 or Psychrobacter_glaciei_S33_bc28__testmultiplegenomes.RAST.CDS.2435 | -
Lysophospholipase L1 (2-acylglycerophosphotidate, n-C16:1) (periplasm) | H2O + 1-hexadec-9-enoyl-sn-glycerol 3-phosphate ⇌ 2 H+ + Glycerol-3-phosphate + hexadecenoate | cytosol_0 | 3.1.1.5 | Psychrobacter_glaciei_S33_bc28__testmultiplegenomes.RAST.CDS.2756 or Psychrobacter_glaciei_S33_bc28__testmultiplegenomes.RAST.CDS.988 | -
isotetradecanoyl-CDPdiacylglycerol:sn-glycerol-3-phosphate 3-phosphatidyltransferase | Glycerol-3-phosphate + CDP-1,2-diisotetradecanoylglycerol ⇌ CMP + Diisotetradecanoylphosphatidylglycerophosphate | cytosol_0 | 2.7.8.5 | Psychrobacter_glaciei_S33_bc28__testmultiplegenomes.RAST.CDS.2010 | -
isotetradecanoyl-Phosphatidylglycerophosphate phosphohydrolase | H2O + Diisotetradecanoylphosphatidylglycerophosphate → Phosphate + H+ + Diisotetradecanoylphosphatidylglycerol | cytosol_0 | 3.1.3.27 | Psychrobacter_glaciei_S33_bc28__testmultiplegenomes.RAST.CDS.1636 | -
Phosphatidylglycerol synthase (n-C12:0) | Glycerol-3-phosphate + CDP-1,2-didodecanoylglycerol ⇌ CMP + Phosphatidylglycerophosphate didodecanoyl | cytosol_0 | 2.7.8.5 | Psychrobacter_glaciei_S33_bc28__testmultiplegenomes.RAST.CDS.2010 | -
phosphatidylglycerol phosphate phosphatase (n-C14:0) | H2O + Phosphatidylglycerophosphate didodecanoyl → Phosphate + H+ + Phosphatidylglycerol didodecanoyl | cytosol_0 | 3.1.3.27 | Psychrobacter_glaciei_S33_bc28__testmultiplegenomes.RAST.CDS.1636 | -
Phosphatidylglycerol synthase (n-C16:1) | Glycerol-3-phosphate + CDP-1,2-dihexadec-9-enoylglycerol ⇌ CMP + Phosphatidylglycerophosphate dihexadec-9-enoyl | cytosol_0 | 2.7.8.5 | Psychrobacter_glaciei_S33_bc28__testmultiplegenomes.RAST.CDS.2010 | -
phosphatidylglycerol phosphate phosphatase (n-C16:1) | H2O + Phosphatidylglycerophosphate dihexadec-9-enoyl → Phosphate + H+ + Phosphatidylglycerol dihexadec-9-enoyl | cytosol_0 | 3.1.3.27 | Psychrobacter_glaciei_S33_bc28__testmultiplegenomes.RAST.CDS.1636 | -
Lysophospholipase L1 (2-acylglycerophosphoglycerol, n-C16:1) (periplasm) | H2O + 1-Acyl-sn-glycero-3-phosphoglycerol hexadec-9-enoyl ⇌ H+ + Glycerophosphoglycerol + hexadecenoate | cytosol_0 | 3.1.1.5 | Psychrobacter_glaciei_S33_bc28__testmultiplegenomes.RAST.CDS.2756 or Psychrobacter_glaciei_S33_bc28__testmultiplegenomes.RAST.CDS.988 | -
Glycerophosphodiester phosphodiesterase (Glycerophosphoglycerol) | H2O + Glycerophosphoglycerol → H+ + Glycerol-3-phosphate + Glycerol | cytosol_0 | 3.1.4.46 | Psychrobacter_glaciei_S33_bc28__testmultiplegenomes.RAST.CDS.2912 or Psychrobacter_glaciei_S33_bc28__testmultiplegenomes.RAST.CDS.2741 | -
Lysophospholipase L2 (2-acylglycerophosphoglycerol, n-C12:0) | H2O + 2-Acyl-sn-glycero-3-phosphoglycerol dodecanoyl ⇌ H+ + ddca + Glycerophosphoglycerol | cytosol_0 | 3.1.1.5 | Psychrobacter_glaciei_S33_bc28__testmultiplegenomes.RAST.CDS.2756 or Psychrobacter_glaciei_S33_bc28__testmultiplegenomes.RAST.CDS.988 | -
Lysophospholipase L1 (2-acylglycerophosphoethanolamine, n-C12:0) (periplasm) | H2O + 1-Acyl-sn-glycero-3-phosphoethanolamine dodecanoyl ⇌ H+ + Glycerophosphoethanolamine + ddca | cytosol_0 | 3.1.1.5 | Psychrobacter_glaciei_S33_bc28__testmultiplegenomes.RAST.CDS.2756 or Psychrobacter_glaciei_S33_bc28__testmultiplegenomes.RAST.CDS.988 | -
Lysophospholipase L2 (2-acylglycerophosphoethanolamine, n-C18:1) | H2O + 2-Acyl-sn-glycero-3-phosphoethanolamine octadec-11-enoyl ⇌ H+ + Glycerophosphoethanolamine + octadecenoate | cytosol_0 | 3.1.1.5 | Psychrobacter_glaciei_S33_bc28__testmultiplegenomes.RAST.CDS.2756 or Psychrobacter_glaciei_S33_bc28__testmultiplegenomes.RAST.CDS.988 | -
Lysophospholipase L2 (2-acylglycerophosphoethanolamine, n-C18:0) | H2O + 2-Acyl-sn-glycero-3-phosphoethanolamine (n-C18:0) ⇌ H+ + Glycerophosphoethanolamine + ocdca | cytosol_0 | 3.1.1.5 | Psychrobacter_glaciei_S33_bc28__testmultiplegenomes.RAST.CDS.2756 or Psychrobacter_glaciei_S33_bc28__testmultiplegenomes.RAST.CDS.988 | -
Lysophospholipase L1 (2-acylglycerophosphoethanolamine, n-C14:0) (periplasm) | H2O + 1-Acyl-sn-glycero-3-phosphoethanolamine tetradecanoyl ⇌ H+ + Glycerophosphoethanolamine + Myristic acid | cytosol_0 | 3.1.1.5 | Psychrobacter_glaciei_S33_bc28__testmultiplegenomes.RAST.CDS.2756 or Psychrobacter_glaciei_S33_bc28__testmultiplegenomes.RAST.CDS.988 | -
Lysophospholipase L1 (2-acylglycerophosphoethanolamine, n-C16:0) (periplasm) | H2O + 1-Acyl-sn-glycero-3-phosphoethanolamine hexadecanoyl ⇌ H+ + Palmitate + Glycerophosphoethanolamine | cytosol_0 | 3.1.1.5 | Psychrobacter_glaciei_S33_bc28__testmultiplegenomes.RAST.CDS.988 or Psychrobacter_glaciei_S33_bc28__testmultiplegenomes.RAST.CDS.2756 | -
Lysophospholipase L1 (2-acylglycerophosphoglycerol, n-C16:0) (periplasm) | H2O + 1-Acyl-sn-glycero-3-phosphoglycerol hexadecanoyl ⇌ H+ + Palmitate + Glycerophosphoglycerol | cytosol_0 | 3.1.1.5 | Psychrobacter_glaciei_S33_bc28__testmultiplegenomes.RAST.CDS.2756 or Psychrobacter_glaciei_S33_bc28__testmultiplegenomes.RAST.CDS.988 | -
Lysophospholipase L1 (2-acylglycerophosphoglycerol, n-C18:0) (periplasm) | H2O + 1-Acyl-sn-glycero-3-phosphoglycerol octadecanoyl ⇌ H+ + ocdca + Glycerophosphoglycerol | cytosol_0 | 3.1.1.5 | Psychrobacter_glaciei_S33_bc28__testmultiplegenomes.RAST.CDS.2756 or Psychrobacter_glaciei_S33_bc28__testmultiplegenomes.RAST.CDS.988 | -
Phospholipase A1 (phosphatidate, n-C18:0) (periplasm) | H2O + 1,2-dioctadecanoyl-sn-glycerol 3-phosphate ⇌ H+ + ocdca + 2-octadecanoyl-sn-glycerol 3-phosphate | cytosol_0 | 3.1.1.32 | Psychrobacter_glaciei_S33_bc28__testmultiplegenomes.RAST.CDS.2078 | -
Lysophospholipase L2 (2-acylglycerophosphoglycerol, n-C18:0) | H2O + 2-Acyl-sn-glycero-3-phosphoglycerol octadecanoyl ⇌ H+ + ocdca + Glycerophosphoglycerol | cytosol_0 | 3.1.1.5 | Psychrobacter_glaciei_S33_bc28__testmultiplegenomes.RAST.CDS.988 or Psychrobacter_glaciei_S33_bc28__testmultiplegenomes.RAST.CDS.2756 | -
Lysophospholipase L1 (2-acylglycerophosphoglycerol, n-C14:1) (periplasm) | H2O + 1-Acyl-sn-glycero-3-phosphoglycerol tetradec-7-enoyl ⇌ H+ + Glycerophosphoglycerol + tetradecenoate | cytosol_0 | 3.1.1.5 | Psychrobacter_glaciei_S33_bc28__testmultiplegenomes.RAST.CDS.988 or Psychrobacter_glaciei_S33_bc28__testmultiplegenomes.RAST.CDS.2756 | -
Lysophospholipase L2 (2-acylglycerophosphoglycerol, n-C14:0) | H2O + 2-Acyl-sn-glycero-3-phosphoglycerol tetradecanoyl ⇌ H+ + Glycerophosphoglycerol + Myristic acid | cytosol_0 | 3.1.1.5 | Psychrobacter_glaciei_S33_bc28__testmultiplegenomes.RAST.CDS.988 or Psychrobacter_glaciei_S33_bc28__testmultiplegenomes.RAST.CDS.2756 | -
Lysophospholipase L2 (2-acylglycerophosphoglycerol, n-C18:1) | H2O + 2-Acyl-sn-glycero-3-phosphoglycerol octadec-11-enoyl ⇌ H+ + Glycerophosphoglycerol + octadecenoate | cytosol_0 | 3.1.1.5 | Psychrobacter_glaciei_S33_bc28__testmultiplegenomes.RAST.CDS.2756 or Psychrobacter_glaciei_S33_bc28__testmultiplegenomes.RAST.CDS.988 | -
Lysophospholipase L1 (2-acylglycerophosphoglycerol, n-C12:0) (periplasm) | H2O + 1-Acyl-sn-glycero-3-phosphoglycerol dodecanoyl ⇌ H+ + ddca + Glycerophosphoglycerol | cytosol_0 | 3.1.1.5 | Psychrobacter_glaciei_S33_bc28__testmultiplegenomes.RAST.CDS.2756 or Psychrobacter_glaciei_S33_bc28__testmultiplegenomes.RAST.CDS.988 | -
Lysophospholipase L1 (2-acylglycerophosphoglycerol, n-C14:0) (periplasm) | H2O + 1-Acyl-sn-glycero-3-phosphoglycerol tetradecanoyl ⇌ H+ + Glycerophosphoglycerol + Myristic acid | cytosol_0 | 3.1.1.5 | Psychrobacter_glaciei_S33_bc28__testmultiplegenomes.RAST.CDS.2756 or Psychrobacter_glaciei_S33_bc28__testmultiplegenomes.RAST.CDS.988 | -
Lysophospholipase L1 (2-acylglycerophosphoglycerol, n-C18:1) (periplasm) | H2O + 1-Acyl-sn-glycero-3-phosphoglycerol octadec-11-enoyl ⇌ H+ + Glycerophosphoglycerol + octadecenoate | cytosol_0 | 3.1.1.5 | Psychrobacter_glaciei_S33_bc28__testmultiplegenomes.RAST.CDS.2756 or Psychrobacter_glaciei_S33_bc28__testmultiplegenomes.RAST.CDS.988 | -
Lysophospholipase L2 (2-acylglycerophosphoglycerol, n-C16:1) | H2O + 2-Acyl-sn-glycero-3-phosphoglycerol hexadec-9-enoyl ⇌ H+ + Glycerophosphoglycerol + hexadecenoate | cytosol_0 | 3.1.1.5 | Psychrobacter_glaciei_S33_bc28__testmultiplegenomes.RAST.CDS.988 or Psychrobacter_glaciei_S33_bc28__testmultiplegenomes.RAST.CDS.2756 | -
fatty-acid--CoA ligase (hexadecenoate), peroxisomal | ATP + CoA + hexadecenoate → PPi + AMP + Hexadecenoyl-CoA | cytosol_0 | - | Psychrobacter_glaciei_S33_bc28__testmultiplegenomes.RAST.CDS.1375 or Psychrobacter_glaciei_S33_bc28__testmultiplegenomes.RAST.CDS.1965 or Psychrobacter_glaciei_S33_bc28__testmultiplegenomes.RAST.CDS.124 or Psychrobacter_glaciei_S33_bc28__testmultiplegenomes.RAST.CDS.127 or Psychrobacter_glaciei_S33_bc28__testmultiplegenomes.RAST.CDS.716 or Psychrobacter_glaciei_S33_bc28__testmultiplegenomes.RAST.CDS.2005 or Psychrobacter_glaciei_S33_bc28__testmultiplegenomes.RAST.CDS.126 or Psychrobacter_glaciei_S33_bc28__testmultiplegenomes.RAST.CDS.1373 | -
Lysophospholipase L2 (2-acylglycerophosphoethanolamine, n-C16:1) | H2O + 2-Acyl-sn-glycero-3-phosphoethanolamine hexadec-9-enoyl ⇌ H+ + Glycerophosphoethanolamine + hexadecenoate | cytosol_0 | 3.1.1.5 | Psychrobacter_glaciei_S33_bc28__testmultiplegenomes.RAST.CDS.988 or Psychrobacter_glaciei_S33_bc28__testmultiplegenomes.RAST.CDS.2756 | -
Lysophospholipase L1 (2-acylglycerophosphoethanolamine, n-C14:1) (periplasm) | H2O + 1-Acyl-sn-glycero-3-phosphoethanolamine tetradec-7-enoyl ⇌ H+ + Glycerophosphoethanolamine + tetradecenoate | cytosol_0 | 3.1.1.5 | Psychrobacter_glaciei_S33_bc28__testmultiplegenomes.RAST.CDS.2756 or Psychrobacter_glaciei_S33_bc28__testmultiplegenomes.RAST.CDS.988 | -
fatty-acid--CoA ligase (octadecenoate) | ATP + CoA + octadecenoate → PPi + AMP + Octadecenoyl-CoA | cytosol_0 | - | Psychrobacter_glaciei_S33_bc28__testmultiplegenomes.RAST.CDS.1375 or Psychrobacter_glaciei_S33_bc28__testmultiplegenomes.RAST.CDS.1965 or Psychrobacter_glaciei_S33_bc28__testmultiplegenomes.RAST.CDS.124 or Psychrobacter_glaciei_S33_bc28__testmultiplegenomes.RAST.CDS.716 or Psychrobacter_glaciei_S33_bc28__testmultiplegenomes.RAST.CDS.127 or Psychrobacter_glaciei_S33_bc28__testmultiplegenomes.RAST.CDS.126 or Psychrobacter_glaciei_S33_bc28__testmultiplegenomes.RAST.CDS.2005 or Psychrobacter_glaciei_S33_bc28__testmultiplegenomes.RAST.CDS.1373 | -
DNA replication | → DNA replication | cytosol_0 | - | (Psychrobacter_glaciei_S33_bc28__testmultiplegenomes.RAST.CDS.750 or Psychrobacter_glaciei_S33_bc28__testmultiplegenomes.RAST.CDS.749) or (Psychrobacter_glaciei_S33_bc28__testmultiplegenomes.RAST.CDS.2178 and (Psychrobacter_glaciei_S33_bc28__testmultiplegenomes.RAST.CDS.1744 or Psychrobacter_glaciei_S33_bc28__testmultiplegenomes.RAST.CDS.1745) and Psychrobacter_glaciei_S33_bc28__testmultiplegenomes.RAST.CDS.155 and Psychrobacter_glaciei_S33_bc28__testmultiplegenomes.RAST.CDS.986 and Psychrobacter_glaciei_S33_bc28__testmultiplegenomes.RAST.CDS.2639 and Psychrobacter_glaciei_S33_bc28__testmultiplegenomes.RAST.CDS.2640 and Psychrobacter_glaciei_S33_bc28__testmultiplegenomes.RAST.CDS.567 and Psychrobacter_glaciei_S33_bc28__testmultiplegenomes.RAST.CDS.2496 and Psychrobacter_glaciei_S33_bc28__testmultiplegenomes.RAST.CDS.1213 and Psychrobacter_glaciei_S33_bc28__testmultiplegenomes.RAST.CDS.1087 and Psychrobacter_glaciei_S33_bc28__testmultiplegenomes.RAST.CDS.423 and Psychrobacter_glaciei_S33_bc28__testmultiplegenomes.RAST.CDS.1158 and Psychrobacter_glaciei_S33_bc28__testmultiplegenomes.RAST.CDS.1748 and Psychrobacter_glaciei_S33_bc28__testmultiplegenomes.RAST.CDS.1746) or Psychrobacter_glaciei_S33_bc28__testmultiplegenomes.RAST.CDS.1808 or Psychrobacter_glaciei_S33_bc28__testmultiplegenomes.RAST.CDS.48 | -
aminopeptidase | H2O + gly-asp-L ⇌ Glycine + L-Aspartate | cytosol_0 | 3.4.13.18 | Psychrobacter_glaciei_S33_bc28__testmultiplegenomes.RAST.CDS.2291 or Psychrobacter_glaciei_S33_bc28__testmultiplegenomes.RAST.CDS.39 or Psychrobacter_glaciei_S33_bc28__testmultiplegenomes.RAST.CDS.1809 | -
Gly-Phe aminopeptidase | H2O + Gly-Phe ⇌ Glycine + L-Phenylalanine | cytosol_0 | 3.4.11.2 | Psychrobacter_glaciei_S33_bc28__testmultiplegenomes.RAST.CDS.2291 or Psychrobacter_glaciei_S33_bc28__testmultiplegenomes.RAST.CDS.39 or Psychrobacter_glaciei_S33_bc28__testmultiplegenomes.RAST.CDS.1809 | -
aminopeptidase | H2O + L-alanylglycine ⇌ Glycine + L-Alanine | cytosol_0 | 3.4.13.18 | Psychrobacter_glaciei_S33_bc28__testmultiplegenomes.RAST.CDS.2291 or Psychrobacter_glaciei_S33_bc28__testmultiplegenomes.RAST.CDS.39 or Psychrobacter_glaciei_S33_bc28__testmultiplegenomes.RAST.CDS.1809 | -
Gly-Try aminopeptidase | H2O + Gly-Tyr ⇌ Glycine + L-Tyrosine | cytosol_0 | 3.4.11.2 | Psychrobacter_glaciei_S33_bc28__testmultiplegenomes.RAST.CDS.2291 or Psychrobacter_glaciei_S33_bc28__testmultiplegenomes.RAST.CDS.39 or Psychrobacter_glaciei_S33_bc28__testmultiplegenomes.RAST.CDS.1809 | -
aminopeptidase | H2O + Gly-Gln ⇌ Glycine + L-Glutamine | cytosol_0 | 3.4.13.18 | Psychrobacter_glaciei_S33_bc28__testmultiplegenomes.RAST.CDS.2291 or Psychrobacter_glaciei_S33_bc28__testmultiplegenomes.RAST.CDS.39 or Psychrobacter_glaciei_S33_bc28__testmultiplegenomes.RAST.CDS.1809 | -
Gly-Cys aminopeptidase | H2O + Gly-Cys ⇌ Glycine + L-Cysteine | cytosol_0 | 3.4.11.2 | Psychrobacter_glaciei_S33_bc28__testmultiplegenomes.RAST.CDS.2291 or Psychrobacter_glaciei_S33_bc28__testmultiplegenomes.RAST.CDS.39 or Psychrobacter_glaciei_S33_bc28__testmultiplegenomes.RAST.CDS.1809 | -
methionyl aminopeptidase | H2O + gly-glu-L ⇌ L-Glutamate + Glycine | cytosol_0 | - | Psychrobacter_glaciei_S33_bc28__testmultiplegenomes.RAST.CDS.2291 or Psychrobacter_glaciei_S33_bc28__testmultiplegenomes.RAST.CDS.39 or Psychrobacter_glaciei_S33_bc28__testmultiplegenomes.RAST.CDS.1809 | -
10-Formyltetrahydrofolate:L-glutamate ligase (ADP-forming) | ATP + L-Glutamate + 10-Formyltetrahydrofolate → ADP + Phosphate + H+ + 10-Formyl-THF-L-glutamate | cytosol_0 | 6.3.2.12, 6.3.2.17 | Psychrobacter_glaciei_S33_bc28__testmultiplegenomes.RAST.CDS.2347 and Psychrobacter_glaciei_S33_bc28__testmultiplegenomes.RAST.CDS.2347 | -
methionyl aminopeptidase | H2O + ala-L-glu-L ⇌ L-Glutamate + L-Alanine | cytosol_0 | - | Psychrobacter_glaciei_S33_bc28__testmultiplegenomes.RAST.CDS.2291 or Psychrobacter_glaciei_S33_bc28__testmultiplegenomes.RAST.CDS.39 or Psychrobacter_glaciei_S33_bc28__testmultiplegenomes.RAST.CDS.1809 | -
gamma glutamyltranspeptidase family protein | L-Glutamate + H+ + L-3-Cyanoalanine → H2O + CO2 + gamma-Glutamyl-3-aminopropiononitrile | cytosol_0 | 2.3.2.2 | Psychrobacter_glaciei_S33_bc28__testmultiplegenomes.RAST.CDS.163 | -
methionyl aminopeptidase | H2O + ala-L-Thr-L ⇌ L-Alanine + L-Threonine | cytosol_0 | - | Psychrobacter_glaciei_S33_bc28__testmultiplegenomes.RAST.CDS.2291 or Psychrobacter_glaciei_S33_bc28__testmultiplegenomes.RAST.CDS.39 or Psychrobacter_glaciei_S33_bc28__testmultiplegenomes.RAST.CDS.1809 | -
aminopeptidase | H2O + Ala-Gln ⇌ L-Alanine + L-Glutamine | cytosol_0 | 3.4.13.18 | Psychrobacter_glaciei_S33_bc28__testmultiplegenomes.RAST.CDS.2291 or Psychrobacter_glaciei_S33_bc28__testmultiplegenomes.RAST.CDS.39 or Psychrobacter_glaciei_S33_bc28__testmultiplegenomes.RAST.CDS.1809 | -
aminopeptidase | H2O + ala-L-asp-L ⇌ L-Alanine + L-Aspartate | cytosol_0 | 3.4.13.18 | Psychrobacter_glaciei_S33_bc28__testmultiplegenomes.RAST.CDS.2291 or Psychrobacter_glaciei_S33_bc28__testmultiplegenomes.RAST.CDS.39 or Psychrobacter_glaciei_S33_bc28__testmultiplegenomes.RAST.CDS.1809 | -
aminopeptidase | H2O + Ala-His ⇌ L-Alanine + L-Histidine | cytosol_0 | 3.4.13.18 | Psychrobacter_glaciei_S33_bc28__testmultiplegenomes.RAST.CDS.2291 or Psychrobacter_glaciei_S33_bc28__testmultiplegenomes.RAST.CDS.39 or Psychrobacter_glaciei_S33_bc28__testmultiplegenomes.RAST.CDS.1809 | -
methionyl aminopeptidase | H2O + H+ + met-L-ala-L ⇌ L-Alanine + L-Methionine | cytosol_0 | - | Psychrobacter_glaciei_S33_bc28__testmultiplegenomes.RAST.CDS.2291 or Psychrobacter_glaciei_S33_bc28__testmultiplegenomes.RAST.CDS.39 or Psychrobacter_glaciei_S33_bc28__testmultiplegenomes.RAST.CDS.1809 | -
aminopeptidase | H2O + Gly-Met ⇌ Glycine + L-Methionine | cytosol_0 | 3.4.13.18 | Psychrobacter_glaciei_S33_bc28__testmultiplegenomes.RAST.CDS.2291 or Psychrobacter_glaciei_S33_bc28__testmultiplegenomes.RAST.CDS.39 or Psychrobacter_glaciei_S33_bc28__testmultiplegenomes.RAST.CDS.1809 | -
Gly-Leu aminopeptidase | H2O + Gly-Leu ⇌ Glycine + L-Leucine | cytosol_0 | 3.4.11.2 | Psychrobacter_glaciei_S33_bc28__testmultiplegenomes.RAST.CDS.2291 or Psychrobacter_glaciei_S33_bc28__testmultiplegenomes.RAST.CDS.39 or Psychrobacter_glaciei_S33_bc28__testmultiplegenomes.RAST.CDS.1809 | -
methionyl aminopeptidase | H2O + gly-asn-L ⇌ Glycine + L-Asparagine | cytosol_0 | - | Psychrobacter_glaciei_S33_bc28__testmultiplegenomes.RAST.CDS.2291 or Psychrobacter_glaciei_S33_bc28__testmultiplegenomes.RAST.CDS.39 or Psychrobacter_glaciei_S33_bc28__testmultiplegenomes.RAST.CDS.1809 | -
L phenylalanine tetrahydrobiopterin oxygen oxidoreductase4 hydroxylating | O2 + L-Phenylalanine + Tetrahydrobiopterin → L-Tyrosine + 4a-Hydroxytetrahydrobiopterin | cytosol_0 | 1.14.16.1 | Psychrobacter_glaciei_S33_bc28__testmultiplegenomes.RAST.CDS.185 | -
4a-hydroxytetrahydrobiopterin hydro-lyase | 4a-Hydroxytetrahydrobiopterin ⇌ H2O + Dihydrobiopterin | cytosol_0 | 4.2.1.96 | Psychrobacter_glaciei_S33_bc28__testmultiplegenomes.RAST.CDS.1922 or Psychrobacter_glaciei_S33_bc28__testmultiplegenomes.RAST.CDS.186 | -
L-allo-threonine dehydrogenase | NADP + L-Allothreonine ⇌ NADPH + H+ + L-2-Amino-acetoacetate | cytosol_0 | - | Psychrobacter_glaciei_S33_bc28__testmultiplegenomes.RAST.CDS.1499 | -
P1 P5 bis5 adenosylpentaphosphate nucleotidohydrolase ATP forming | H2O + Bis(5'-adenosyl) pentaphosphate ⇌ ATP + ADP | cytosol_0 | 3.6.1.61 | Psychrobacter_glaciei_S33_bc28__testmultiplegenomes.RAST.CDS.485 | -
Methyltransferase | S-Adenosyl-L-methionine + Tetrahydropteroyltri-L-glutamate → S-Adenosyl-homocysteine + H+ + 5-Methyltetrahydropteroyltri-L-glutamate | cytosol_0 | 2.1.1.- | Psychrobacter_glaciei_S33_bc28__testmultiplegenomes.RAST.CDS.548 | -
diacylglycerol kinase (n-C14:1) | ATP + 1,2-Diacyl-sn-glycerol ditetradec-7-enoyl → ADP + 1,2-ditetradec-7-enoyl-sn-glycerol 3-phosphate | cytosol_0 | 2.7.1.107 | Psychrobacter_glaciei_S33_bc28__testmultiplegenomes.RAST.CDS.2702 or Psychrobacter_glaciei_S33_bc28__testmultiplegenomes.RAST.CDS.2373 | -
CDP-diacylglycerol synthetase (n-C14:1) | CTP + 1,2-ditetradec-7-enoyl-sn-glycerol 3-phosphate → PPi + H+ + CDP-1,2-ditetradec-7-enoylglycerol | cytosol_0 | 2.7.7.41 | Psychrobacter_glaciei_S33_bc28__testmultiplegenomes.RAST.CDS.2546 or Psychrobacter_glaciei_S33_bc28__testmultiplegenomes.RAST.CDS.972 | -
anteisoheptadecanoyl-Diacylglycerol kinase | ATP + 1,2-Dianteisoheptadecanoyl-sn-glycerol ⇌ ADP + 1,2-dianteisoheptadecanoyl-sn-glycerol 3-phosphate | cytosol_0 | 2.7.1.107 | Psychrobacter_glaciei_S33_bc28__testmultiplegenomes.RAST.CDS.2373 or Psychrobacter_glaciei_S33_bc28__testmultiplegenomes.RAST.CDS.2702 | -
anteisoheptadecanoyl-phosphatidate cytidylyltransferase | CTP + 1,2-dianteisoheptadecanoyl-sn-glycerol 3-phosphate → PPi + H+ + CDP-1,2-dianteisoheptadecanoylglycerol | cytosol_0 | 2.7.7.41 | Psychrobacter_glaciei_S33_bc28__testmultiplegenomes.RAST.CDS.2546 or Psychrobacter_glaciei_S33_bc28__testmultiplegenomes.RAST.CDS.972 | -
6-methyl-trans-oct-2-enoyl-ACP:NAD+ oxidoreductase (A-specific) | NADH + H+ + 6-methyl-trans-oct-2-enoyl-ACP → NAD + 6-methyl-octanoyl-ACP | cytosol_0 | 1.3.1.0 | Psychrobacter_glaciei_S33_bc28__testmultiplegenomes.RAST.CDS.450 | -
5-methyl-3-hydroxy-hexanoyl-ACP hydro-lyase | 5-methyl-3-hydroxy-hexanoyl-ACP ⇌ H2O + 5-methyl-trans-hex-2-enoyl-ACP | cytosol_0 | 4.2.1.0 | Psychrobacter_glaciei_S33_bc28__testmultiplegenomes.RAST.CDS.967 | -
5-methyl-trans-hex-2-enoyl-ACP:NAD+ oxidoreductase (A-specific) | NADH + H+ + 5-methyl-trans-hex-2-enoyl-ACP → NAD + 5-methyl-hexanoyl-ACP | cytosol_0 | 1.3.1.0 | Psychrobacter_glaciei_S33_bc28__testmultiplegenomes.RAST.CDS.450 | -
Branched chain acyl CoA dehydrogenase | FADH2 + Tiglyl-CoA → FAD + H+ + 2-Methylbutyryl-CoA | cytosol_0 | 1.3.99.12 | Psychrobacter_glaciei_S33_bc28__testmultiplegenomes.RAST.CDS.30 | -
7-methyl-3-hydroxy-octanoyl-ACP hydro-lyase | 7-methyl-3-hydroxy-octanoyl-ACP ⇌ H2O + 7-methyl-trans-oct-2-enoyl-ACP | cytosol_0 | 4.2.1.0 | Psychrobacter_glaciei_S33_bc28__testmultiplegenomes.RAST.CDS.967 | -
7-methyl-trans-oct-2-enoyl-ACP:NAD+ oxidoreductase (A-specific) | NADH + H+ + 7-methyl-trans-oct-2-enoyl-ACP → NAD + 7-methyl-octanoyl-ACP | cytosol_0 | 1.3.1.0 | Psychrobacter_glaciei_S33_bc28__testmultiplegenomes.RAST.CDS.450 | -
12-methyl-trans-tetra-dec-2-enoyl-ACP:NAD+ oxidoreductase (A-specific) | NADH + H+ + 12-methyl-trans-tetra-dec-2-enoyl-ACP → NAD + 12-methyl-tetra-decanoyl-ACP | cytosol_0 | 1.3.1.0 | Psychrobacter_glaciei_S33_bc28__testmultiplegenomes.RAST.CDS.450 | -
ATP L selenomethione S adenosyltransferase | H2O + ATP + Selenomethionine → Phosphate + PPi + H+ + Se-Adenosylselenomethionine | cytosol_0 | 2.5.1.6 | Psychrobacter_glaciei_S33_bc28__testmultiplegenomes.RAST.CDS.756 | -
NAD kinase (dTTP) | NAD + TTP → NADP + H+ + dTDP | cytosol_0 | 2.7.1.23 | Psychrobacter_glaciei_S33_bc28__testmultiplegenomes.RAST.CDS.2727 | -
methionyl aminopeptidase | H2O + gly-pro-L → Glycine + L-Proline | cytosol_0 | - | Psychrobacter_glaciei_S33_bc28__testmultiplegenomes.RAST.CDS.2291 or Psychrobacter_glaciei_S33_bc28__testmultiplegenomes.RAST.CDS.39 or Psychrobacter_glaciei_S33_bc28__testmultiplegenomes.RAST.CDS.1809 | -
proline oxidase | L-Proline + Ubiquinone-8 → H+ + 1-Pyrroline-5-carboxylate + Ubiquinol-8 | cytosol_0 | 1.5.1.2 | Psychrobacter_glaciei_S33_bc28__testmultiplegenomes.RAST.CDS.63 or Psychrobacter_glaciei_S33_bc28__testmultiplegenomes.RAST.CDS.65 | -
FACOAL150(anteiso) | ATP + CoA + fa4 → PPi + AMP + fa4coa | cytosol_0 | 6.2.1.3 | Psychrobacter_glaciei_S33_bc28__testmultiplegenomes.RAST.CDS.1965 or Psychrobacter_glaciei_S33_bc28__testmultiplegenomes.RAST.CDS.1375 or Psychrobacter_glaciei_S33_bc28__testmultiplegenomes.RAST.CDS.1373 or Psychrobacter_glaciei_S33_bc28__testmultiplegenomes.RAST.CDS.126 or Psychrobacter_glaciei_S33_bc28__testmultiplegenomes.RAST.CDS.2005 or Psychrobacter_glaciei_S33_bc28__testmultiplegenomes.RAST.CDS.716 or Psychrobacter_glaciei_S33_bc28__testmultiplegenomes.RAST.CDS.127 or Psychrobacter_glaciei_S33_bc28__testmultiplegenomes.RAST.CDS.124 | -
isopentadecanoyl-Diacylglycerol kinase | ATP + 1,2-Diisopentadecanoyl-sn-glycerol ⇌ ADP + 1,2-diisopentadecanoyl-sn-glycerol 3-phosphate | cytosol_0 | 2.7.1.107 | Psychrobacter_glaciei_S33_bc28__testmultiplegenomes.RAST.CDS.2702 or Psychrobacter_glaciei_S33_bc28__testmultiplegenomes.RAST.CDS.2373 | -
isopentadecanoyl-phosphatidate cytidylyltransferase | CTP + 1,2-diisopentadecanoyl-sn-glycerol 3-phosphate → PPi + H+ + CDP-1,2-diisopentadecanoylglycerol | cytosol_0 | 2.7.7.41 | Psychrobacter_glaciei_S33_bc28__testmultiplegenomes.RAST.CDS.972 or Psychrobacter_glaciei_S33_bc28__testmultiplegenomes.RAST.CDS.2546 | -
8-methyl-trans-dec-2-enoyl-ACP:NAD+ oxidoreductase (A-specific) | NADH + H+ + 8-methyl-trans-dec-2-enoyl-ACP → NAD + 8-methyl-decanoyl-ACP | cytosol_0 | 1.3.1.0 | Psychrobacter_glaciei_S33_bc28__testmultiplegenomes.RAST.CDS.450 | -
diacylglycerol kinase (n-C16:0) | ATP + 1,2-Diacyl-sn-glycerol dihexadecanoyl → ADP + 1,2-dihexadecanoyl-sn-glycerol 3-phosphate | cytosol_0 | 2.7.1.107 | Psychrobacter_glaciei_S33_bc28__testmultiplegenomes.RAST.CDS.2702 or Psychrobacter_glaciei_S33_bc28__testmultiplegenomes.RAST.CDS.2373 | -
CDP-diacylglycerol synthetase (n-C16:0) | CTP + 1,2-dihexadecanoyl-sn-glycerol 3-phosphate → PPi + H+ + CDP-1,2-dihexadecanoylglycerol | cytosol_0 | 2.7.7.41 | Psychrobacter_glaciei_S33_bc28__testmultiplegenomes.RAST.CDS.2546 or Psychrobacter_glaciei_S33_bc28__testmultiplegenomes.RAST.CDS.972 | -
14-methyl-trans-pentadec-2-enoyl-ACP:NAD+ oxidoreductase (A-specific) | NADH + H+ + 14-methyl-trans-pentadec-2-enoyl-ACP → NAD + 14-methyl-pentadecanoyl-ACP | cytosol_0 | 1.3.1.0 | Psychrobacter_glaciei_S33_bc28__testmultiplegenomes.RAST.CDS.450 | -
13-methyl-trans-tetra-dec-2-enoyl-ACP:NAD+ oxidoreductase (A-specific) | NADH + H+ + 13-methyl-trans-tetra-dec-2-enoyl-ACP → NAD + 13-methyl-tetra-decanoyl-ACP | cytosol_0 | 1.3.1.0 | Psychrobacter_glaciei_S33_bc28__testmultiplegenomes.RAST.CDS.450 | -
Undecaprenyl-diphospho-N-acetylmuramoyl-(N-acetylglucosamine)- | ATP + NH3 + Undecaprenyl-diphospho-N-acetylmuramoyl-(N-acetylglucosamine)-L-alanyl-D-glutamyl-L-lysyl-D-alanyl-D-alanine → ADP + Phosphate + H+ + Undecaprenyl-diphospho-N-acetylmuramoyl-(N-acetylglucosamine)-L-alanyl-D-glutaminyl-L-lysyl-D-alanyl-D-alanine | cytosol_0 | 6.3.1.2 | Psychrobacter_glaciei_S33_bc28__testmultiplegenomes.RAST.CDS.467 or Psychrobacter_glaciei_S33_bc28__testmultiplegenomes.RAST.CDS.468 | -
10-methyl-trans-undec-2-enoyl-ACP:NAD+ oxidoreductase (A-specific) | NADH + H+ + 10-methyl-trans-undec-2-enoyl-ACP → NAD + 10-methyl-undecanoyl-ACP | cytosol_0 | 1.3.1.0 | Psychrobacter_glaciei_S33_bc28__testmultiplegenomes.RAST.CDS.450 | -
6-methyl-trans-hept-2-enoyl-ACP:NAD+ oxidoreductase (A-specific) | NADH + H+ + 6-methyl-trans-hept-2-enoyl-ACP → NAD + 6-methyl-heptanoyl-ACP | cytosol_0 | 1.3.1.0 | Psychrobacter_glaciei_S33_bc28__testmultiplegenomes.RAST.CDS.450 | -
11-methyl-3-hydroxy-dodecanoyl-ACP hydro-lyase | 11-methyl-3-hydroxy-dodecanoyl-ACP ⇌ H2O + 11-methyl-trans-dodec-2-enoyl-ACP | cytosol_0 | 4.2.1.0 | Psychrobacter_glaciei_S33_bc28__testmultiplegenomes.RAST.CDS.967 | -
11-methyl-trans-dodec-2-enoyl-ACP:NAD+ oxidoreductase (A-specific) | NADH + H+ + 11-methyl-trans-dodec-2-enoyl-ACP → NAD + 11-methyl-dodecanoyl-ACP | cytosol_0 | 1.3.1.0 | Psychrobacter_glaciei_S33_bc28__testmultiplegenomes.RAST.CDS.450 | -
guanylate kinase (GMP:dATP) | H+ + dATP + GMP ⇌ GDP + dADP | cytosol_0 | - | Psychrobacter_glaciei_S33_bc28__testmultiplegenomes.RAST.CDS.1209 | -
RNA transcription | → RNA transcription | cytosol_0 | - | (Psychrobacter_glaciei_S33_bc28__testmultiplegenomes.RAST.CDS.1401 or Psychrobacter_glaciei_S33_bc28__testmultiplegenomes.RAST.CDS.1400) and (Psychrobacter_glaciei_S33_bc28__testmultiplegenomes.RAST.CDS.1833 or Psychrobacter_glaciei_S33_bc28__testmultiplegenomes.RAST.CDS.1834) and Psychrobacter_glaciei_S33_bc28__testmultiplegenomes.RAST.CDS.1742 and Psychrobacter_glaciei_S33_bc28__testmultiplegenomes.RAST.CDS.47 and Psychrobacter_glaciei_S33_bc28__testmultiplegenomes.RAST.CDS.1182 and Psychrobacter_glaciei_S33_bc28__testmultiplegenomes.RAST.CDS.2427 and Psychrobacter_glaciei_S33_bc28__testmultiplegenomes.RAST.CDS.2207 and (Psychrobacter_glaciei_S33_bc28__testmultiplegenomes.RAST.CDS.1401 or Psychrobacter_glaciei_S33_bc28__testmultiplegenomes.RAST.CDS.1400) | -
3-hydroxyacyl-[acyl-carrier-protein] dehydratase (n-C12:1) | (R)-3-hydroxy-cis-dodec-5-enoyl-[acyl-carrier protein] ⇌ H2O + trans-3-cis-5-dodecenoyl-[acyl-carrier protein] | cytosol_0 | 4.2.1.61 | Psychrobacter_glaciei_S33_bc28__testmultiplegenomes.RAST.CDS.967 | -
murein D,D-carboxypeptidase (murein5p4p) (periplasm) | H2O + two linked disacharide pentapeptide and tetrapeptide murein units (uncrosslinked, middle of chain) ⇌ D-Alanine + two linked disacharide tetrapeptide murein units (uncrosslinked, middle of chain) | cytosol_0 | 3.4.16.4 | Psychrobacter_glaciei_S33_bc28__testmultiplegenomes.RAST.CDS.2284 or Psychrobacter_glaciei_S33_bc28__testmultiplegenomes.RAST.CDS.2597 | -
UDP-N-acetylmuramoyl-L-alanyl-D-gamma-glutamyl-meso-2,6-diaminopimelate-D-alanine L,D-carboxypeptidase | H2O + UDP-N-acetylmuramoyl-L-alanyl-D-gamma-glutamyl-meso-2,6-diaminopimelate-D-alanine ⇌ D-Alanine + UDP-N-acetylmuramoyl-L-alanyl-D-gamma-glutamyl-meso-2-6-diaminopimelate | cytosol_0 | - | Psychrobacter_glaciei_S33_bc28__testmultiplegenomes.RAST.CDS.744 | -
murein D,D-carboxypeptidase (murein5px4p) (periplasm) | H2O + two disacharide linked murein units, pentapeptide crosslinked tetrapeptide (A2pm->D-ala) (middle of chain) ⇌ D-Alanine + two disacharide linked murein units, tetrapeptide corsslinked tetrapeptide (A2pm->D-ala) (middle of chain) | cytosol_0 | 3.4.16.4 | Psychrobacter_glaciei_S33_bc28__testmultiplegenomes.RAST.CDS.2284 or Psychrobacter_glaciei_S33_bc28__testmultiplegenomes.RAST.CDS.2597 | -
Ferrocytochrome-c:oxygen oxidoreductase | O2 + 4 H+ + 4 Cytochrome c2+ → 2 H2O + 4 Cytochrome c3+ | cytosol_0 | 1.7.2.1, 1.9.3.1 | Psychrobacter_glaciei_S33_bc28__testmultiplegenomes.RAST.CDS.2042 | -
14-methyl-3-hydroxy-hexa-decanoyl-ACP hydro-lyase | 14-methyl-3-hydroxy-hexa-decanoyl-ACP ⇌ H2O + 14-methyl-trans-hexa-dec-2-enoyl-ACP | cytosol_0 | 4.2.1.0 | Psychrobacter_glaciei_S33_bc28__testmultiplegenomes.RAST.CDS.967 | -
14-methyl-trans-hexa-dec-2-enoyl-ACP:NAD+ oxidoreductase (A-specific) | NADH + H+ + 14-methyl-trans-hexa-dec-2-enoyl-ACP → NAD + 14-methyl-hexa-decanoyl-ACP | cytosol_0 | 1.3.1.0 | Psychrobacter_glaciei_S33_bc28__testmultiplegenomes.RAST.CDS.450 | -
aldehyde dehydrogenase (aminoacetaldehyde, NAD) | H2O + NAD + Aminoacetaldehyde → NADH + Glycine + 2 H+ | cytosol_0 | - | Psychrobacter_glaciei_S33_bc28__testmultiplegenomes.RAST.CDS.542 or Psychrobacter_glaciei_S33_bc28__testmultiplegenomes.RAST.CDS.2853 or Psychrobacter_glaciei_S33_bc28__testmultiplegenomes.RAST.CDS.2896 or Psychrobacter_glaciei_S33_bc28__testmultiplegenomes.RAST.CDS.11 or Psychrobacter_glaciei_S33_bc28__testmultiplegenomes.RAST.CDS.1021 or Psychrobacter_glaciei_S33_bc28__testmultiplegenomes.RAST.CDS.157 | -